D-alanine biosynthesis in Actinobacillus porcitonsillarum

Class: Amino-acid biosynthesis. Proteins placed by automatic annotation (unreviewed entries).

Sub-pathway: D-alanine from L-alanine
Step 1 of 1: alanine racemase (EC 5.1.1.1). Genes: alr (DDU33_10395, A0A2U8FN96)
  L-alanine = D-alanine [RHEA:20249]
